Cell wall organisation > hemicellulose > xyloglucan > modification and degradation > 1,2-beta-galactosidase
Lupinus albus, MapMan bin assignment (PLAZA 5.0)

Identifier: 21.2.1.2.4
Parent bin: Cell wall organisation > hemicellulose > xyloglucan > modification and degradation

Genes assigned to this bin (1):
- Lalb_Chr08g0238071
